baicalein metabolism

Organism: Salvia miltiorrhiza Bunge
Source: RedsageCyc enzyme list, placed on PMN pathways by enzyme name (computationally predicted pathway/genome database)

Reaction steps:
1. baicalin + H2O => baicalein + D-glucopyranuronate (EC 3.2.1.167; RXN-11760)
   no enzyme is linked to this step in the database
   follows step 3
2. chrysin + NADPH + dioxygen + 2 H+ => baicalein + NADP+ + H2O (EC 1.14.13.-; RXN-14237)
   no enzyme is linked to this step in the database
3. UDP-α-D-glucuronate + baicalein => H+ + UDP + baicalin (EC 2.4.1.253; RXN-11755)
   no enzyme is linked to this step in the database
   follows step 1
4. UDP-α-D-glucose + baicalein => baicalein 7-O-β-D-glucoside + UDP + H+ (EC 2.4.1.-; RXN-14238)
   enzyme: baicalein 7-O-glucosyltransferase, encoded by SMIL_00024773, SMIL_00027970, SMIL_00030387
   follows step 1, 2

Genes (3): SMIL_00024773, SMIL_00027970, SMIL_00030387

Identifier: PWY-7212
Pathway class: Flavone Biosynthesis
Linked pathways: baicalin -> baicalein degradation (hydrogen peroxide detoxification); chrysin -> chrysin biosynthesis
Expected taxonomic range: Viridiplantae
Expected taxonomic range: Viridiplantae
References: PMID 20708926, 7312987, 1313232, 9066718, 8390669, 23339711, 10724177, 8593473, 10872235, 10858442

Summary (from the reference record of this pathway):
Scutellaria baicalensis (Baikal skullcap), a species of the Lamiacea family, belongs to the 50 most important medicinal herbs used in traditional Chinese medicine. Especially the roots of this plant are rich on flavones which are characteristic tracer compounds in Scutellaria plants. The flavone aglycones and glucuronides baicalin, baicalein, wogonin 7-O-β-D-glucuronate and wogonin (see wogonin metabolism) are the most extensively studied flavones from Scutellaria and have shown interesting pharmacological properties [PMID 20708926]. Baicalein is more effective than baicalin and has demonstrated antibacterial [PMID 7312987], antiviral [PMID 1313232] and anticancer [PMID 9066718] properties. In addition baicalein was shown to stimulate the chloride secretion in marine vertebrates [PMID 8390669] and activates transcription factors involved in signaling pathways [PMID 23339711]. The metabolism of baicalein comprises 7-O-glucurosylation [PMID 10724177], deglucuronidation, [PMID 8593473], [PMID 10858442] and 7-O-glucosylation [PMID 10872235] reactions. Notably, the baicalin glucurosidase will generate more baicalein, which is usually present in Scutellaria at much lower concentrations than baicalin and might be a first plant defense response to deter pathogens [PMID 20708926]. Moreover, it appears that the baicalin glucurosidase reaction is involved in a novel hydrogen peroxide detoxification pathway (see baicalein degradation (hydrogen peroxide detoxification)).
